# Histidine metabolism - Pseudomonas fragi
KEGG pathway pfz00340
Organism: Pseudomonas fragi (Prokaryotes > Bacteria > other Gammaproteobacteria > Pseudomonas)
The steps and any description are KEGG's general ones. This genome's genes are matched to them by orthology.
Only part of this genome's gene assignments is listed here.
Class: Metabolism > Amino acid metabolism

## Histidine biosynthesis, PRPP => histidine (module M00026, complete in this genome)
1. 5-Phospho-alpha-D-ribose 1-diphosphate <=> 1-(5-Phospho-D-ribosyl)-ATP. 1-(5-Phospho-D-ribosyl)-ATP + Diphosphate <=> ATP + 5-Phospho-alpha-D-ribose 1-diphosphate (R01071, EC 2.4.2.17). Catalysed by ATP phosphoribosyltransferase: hisG (AV641_18830); ATP phosphoribosyltransferase regulatory subunit: hisZ (AV641_20735).
2. 1-(5-Phospho-D-ribosyl)-ATP => Phosphoribosyl-AMP. 1-(5-Phospho-D-ribosyl)-ATP + H2O <=> Phosphoribosyl-AMP + Diphosphate (R04035, EC 3.6.1.31). Catalysed by phosphoribosyl-ATP pyrophosphohydrolase: AV641_21350.
3. Phosphoribosyl-AMP => 5-(5-Phospho-D-ribosylaminoformimino)-1-(5-phosphoribosyl)-imidazole-4-carboxamide. Phosphoribosyl-AMP + H2O <=> 5-(5-Phospho-D-ribosylaminoformimino)-1-(5-phosphoribosyl)-imidazole-4-carboxamide (R04037, EC 3.5.4.19). Catalysed by phosphoribosyl-AMP cyclohydrolase: hisI (AV641_21345).
4. 5-(5-Phospho-D-ribosylaminoformimino)-1-(5-phosphoribosyl)-imidazole-4-carboxamide <=> N-(5'-Phospho-D-1'-ribulosylformimino)-5-amino-1-(5''-phospho-D-ribosyl)-4-imidazolecarboxamide (R04640, EC 5.3.1.16). Catalysed by phosphoribosylformimino-5-aminoimidazole carboxamide ribotide isomerase: AV641_21650.
5. N-(5'-Phospho-D-1'-ribulosylformimino)-5-amino-1-(5''-phospho-D-ribosyl)-4-imidazolecarboxamide => D-erythro-1-(Imidazol-4-yl)glycerol 3-phosphate. N-(5'-Phospho-D-1'-ribulosylformimino)-5-amino-1-(5''-phospho-D-ribosyl)-4-imidazolecarboxamide + L-Glutamine <=> D-erythro-1-(Imidazol-4-yl)glycerol 3-phosphate + 1-(5'-Phosphoribosyl)-5-amino-4-imidazolecarboxamide + L-Glutamate (R04558, EC 4.3.2.10). Catalysed by imidazole glycerol-phosphate synthase subunit HisF: AV641_21645; imidazole glycerol-phosphate synthase subunit HisH: hisH (AV641_21660).
6. D-erythro-1-(Imidazol-4-yl)glycerol 3-phosphate => 3-(Imidazol-4-yl)-2-oxopropyl phosphate. D-erythro-1-(Imidazol-4-yl)glycerol 3-phosphate <=> 3-(Imidazol-4-yl)-2-oxopropyl phosphate + H2O (R03457, EC 4.2.1.19). Catalysed by imidazoleglycerol-phosphate dehydratase: AV641_21665.
7. 3-(Imidazol-4-yl)-2-oxopropyl phosphate <=> L-Histidinol phosphate. L-Histidinol phosphate + 2-Oxoglutarate <=> 3-(Imidazol-4-yl)-2-oxopropyl phosphate + L-Glutamate (R03243, EC 2.6.1.9). Catalysed by histidinol-phosphate aminotransferase: AV641_08155, AV641_18820.
8. L-Histidinol phosphate => L-Histidinol. Reaction R03013.
9. L-Histidinol => L-Histidinal. L-Histidinol + NAD+ <=> L-Histidinal + NADH + H+ (R03012, EC 1.1.1.23). Catalysed by histidinol dehydrogenase: AV641_18825.
10. L-Histidinal => L-Histidine. L-Histidinal + H2O + NAD+ <=> L-Histidine + NADH + H+ (R01163, EC 1.1.1.23). Catalysed by histidinol dehydrogenase: AV641_18825.

## Histidine degradation, histidine => N-formiminoglutamate => glutamate (module M00045, complete in this genome)
1. L-Histidine => Urocanate. L-Histidine <=> Urocanate + Ammonia (R01168, EC 4.3.1.3). Catalysed by histidine ammonia-lyase: AV641_21140.
2. Urocanate => 4-Imidazolone-5-propanoate. 4-Imidazolone-5-propanoate <=> Urocanate + H2O (R02914, EC 4.2.1.49). Catalysed by urocanate hydratase: AV641_21440.
3. 4-Imidazolone-5-propanoate => N-Formimino-L-glutamate. 4-Imidazolone-5-propanoate + H2O <=> N-Formimino-L-glutamate (R02288, EC 3.5.2.7). Catalysed by imidazolonepropionase: AV641_21420.
4. N-Formimino-L-glutamate => N-Formyl-L-glutamate. N-Formimino-L-glutamate + H2O <=> N-Formyl-L-glutamate + Ammonia (R02286, EC 3.5.3.13). Catalysed by formimidoylglutamate deiminase: AV641_21455.
5. N-Formyl-L-glutamate => L-Glutamate. N-Formyl-L-glutamate + H2O <=> Formate + L-Glutamate (R00525, EC 3.5.1.68). Catalysed by N-formylglutamate deformylase: AV641_21415.
* Alternative to steps 4-5: N-Formimino-L-glutamate => L-Glutamate. N-Formimino-L-glutamate + H2O <=> L-Glutamate + Formamide (R02285, EC 3.5.3.8). Catalysed by formiminoglutamase: AV641_21730.

## Further reactions
* L-Glutamate + L-Cysteine => gamma-L-Glutamyl-L-cysteine. ATP + L-Glutamate + L-Cysteine <=> ADP + Orthophosphate + gamma-L-Glutamyl-L-cysteine (R00894, EC 6.3.2.2). Catalysed by glutamate---cysteine ligase: AV641_21520.
* Imidazole-4-acetaldehyde => Imidazole-4-acetate. Imidazole-4-acetaldehyde + NAD+ + H2O <=> Imidazole-4-acetate + NADH + H+ (R04065, EC 1.2.1.3). Catalysed by aldehyde dehydrogenase (NAD+): AV641_11060.

## Modules complete in this genome
* Histidine biosynthesis, PRPP => histidine (M00026)
* Histidine degradation, histidine => N-formiminoglutamate => glutamate (M00045)
